A KEGG organism pathway
Organism: Thermoanaerobacter mathranii (Prokaryotes > Bacteria > Clostridia > Thermoanaerobacter)
Projected from a reference pathway through KEGG orthologs, so not all of it need apply to this organism.

## Interactions and regulation (reference wiring, genes placed by orthology)
* Key: -> activation, -| inhibition, => induced expression, =| repressed expression, --- binding, -+- dissociation, ..> indirect effect, -/- lost interaction, ... state change.
* Orthophosphate is linked to the complex of Tmath_1456 [pstB] + Tmath_1458 [pstC] + Tmath_1459 [pstS] (relation type not given)
* L-Arginine/L-Lysine/L-Histidine is linked to the complex of Tmath_0577 [artP] + Tmath_0578 [artQ] + Tmath_0579 [artR] (relation type not given)
* Maltose/Maltodextrin is linked to Tmath_0271 [msmX]/Tmath_1760 [msmX] (relation type not given)
* Betaine/Choline/L-Proline is linked to the complex of Tmath_1613 [opuA] + Tmath_1612 [opuBD] + Tmath_1611 [opuC] (relation type not given)
* Galactose oligosaccharide/Cyclomaltodextrin/Maltodextrin is linked to the complex of Tmath_0271 [msmX]/Tmath_1760 [msmX] + Tmath_1631 [ganQ]/Tmath_1953 [ganQ] + Tmath_1632 [ganP]/Tmath_1954 [ganP] + Tmath_1633 [cycB]/Tmath_1955 [cycB] (relation type not given)
* L-Valine/L-Leucine/L-Isoleucine is linked to the complex of Tmath_0676 [livF] + Tmath_0677 [livG] + Tmath_0678 [livM] + Tmath_0679 [livH] + Tmath_0680 [livK] (relation type not given)
* Melibiose/Raffinose/Isomaltotriose is linked to Tmath_0271 [msmX]/Tmath_1760 [msmX] (relation type not given)
* Lactose/L-Arabinose is linked to the complex of Tmath_1706 [lacG] + Tmath_1707 [lacF] + Tmath_1708 [lacE] (relation type not given)
* Mannitol/D-Sorbitol is linked to Tmath_0271 [msmX]/Tmath_1760 [msmX] (relation type not given)
* D-Methionine is linked to the complex of Tmath_1375 [metN] + Tmath_1376 [metI] + Tmath_1377 [metQ] (relation type not given)
* Sucrose/Maltose/alpha,alpha-Trehalose is linked to Tmath_0271 [msmX]/Tmath_1760 [msmX] (relation type not given)
* Aldotetraouronic acid is linked to the complex of Tmath_0243 [lplC] + Tmath_0242 [lplB] + Tmath_0244 [lplA] (relation type not given)
* alpha,alpha-Trehalose/Maltose is linked to the complex of Tmath_0506 [thuG] + Tmath_0507 [thuF] + Tmath_0508 [thuE] (relation type not given)
* alpha,alpha-Trehalose is linked to the complex of Tmath_0803 [treU] + Tmath_0802 [treT] + Tmath_0804 [treS] (relation type not given)
* Cellobiose is linked to the complex of Tmath_0271 [msmX]/Tmath_1760 [msmX] + Tmath_0256 [cebG] + Tmath_0255 [cebF] + Tmath_0254 [cebE] (relation type not given)
* alpha-1,5-L-Arabinobiose/alpha-1,5-L-Arabinotriose/alpha-1,5-L-Arabinotetraose is linked to the complex of Tmath_0271 [msmX]/Tmath_1760 [msmX] + Tmath_1692 [araQ] + Tmath_1693 [araP] + Tmath_1694 [araN] (relation type not given)
* Chitobiose is linked to Tmath_0271 [msmX]/Tmath_1760 [msmX] (relation type not given)
* D-Glucose/D-Mannose is linked to Tmath_0271 [msmX]/Tmath_1760 [msmX] (relation type not given)
* Adenosine/Inosine/Uridine is linked to the complex of Tmath_0512 [bmpA] + Tmath_0517 [nupC] + Tmath_0515 [nupA] + Tmath_0516 [nupB] (relation type not given)
* Zinc cation is linked to the complex of Tmath_0392 [znuC] + Tmath_0391 [znuB] + Tmath_0393 [znuA] (relation type not given)
* D-Xylose is linked to the complex of Tmath_0330 [xylG] + Tmath_0331 [xylH] + Tmath_0328 [xylF]/Tmath_0329 [xylF] (relation type not given)
* AI-2/D-Ribose/D-Xylose is linked to the complex of Tmath_0263 [rbsA] + Tmath_0264 [rbsC] + Tmath_0265 [rbsB] (relation type not given)
* Cobalt ion is linked to the complex of Tmath_0295 [cbiQ]/Tmath_0440 [cbiQ] + Tmath_0297 [cbiM]/Tmath_0438 [cbiM] + Tmath_0294 [cbiO]/Tmath_0441 [cbiO] + Tmath_0296 [cbiN]/Tmath_0439 [cbiN] (relation type not given)
* Nickel is linked to the complex of Tmath_0295 [cbiQ]/Tmath_0440 [cbiQ] + Tmath_0297 [cbiM]/Tmath_0438 [cbiM] + Tmath_0294 [cbiO]/Tmath_0441 [cbiO] (relation type not given)
* Biotin is linked to Tmath_0785 [bioY] (relation type not given)
* Biotin is linked to the complex of Tmath_1901 [ecfT] + Tmath_1903 [ecfA1] + Tmath_0785 [bioY] + Tmath_1902 [ecfA2] (relation type not given)

## Genes
* Tmath_1611: Substrate-binding region of ABC-type glycine betaine transport system [K05845]
* Tmath_1612: binding-protein-dependent transport systems inner membrane component [K05846]
* Tmath_1613: glycine betaine/L-proline ABC transporter, ATPase subunit [K05847; EC 7.6.2.9]
* Tmath_0271: ABC transporter related protein [K10112; EC 7.5.2.-]
* Tmath_1760: ABC transporter related protein [K10112; EC 7.5.2.-]
* Tmath_1633: extracellular solute-binding protein family 1 [K15770]
* Tmath_1955: extracellular solute-binding protein family 1 [K15770]
* Tmath_1632: binding-protein-dependent transport systems inner membrane component [K15771]
* Tmath_1954: binding-protein-dependent transport systems inner membrane component [K15771]
* Tmath_1631: binding-protein-dependent transport systems inner membrane component [K15772]
* Tmath_1953: binding-protein-dependent transport systems inner membrane component [K15772]
* Tmath_1708: extracellular solute-binding protein family 1 [K10188]
* Tmath_1707: binding-protein-dependent transport systems inner membrane component [K10189]
* Tmath_1706: binding-protein-dependent transport systems inner membrane component [K10190]
* Tmath_0244: extracellular solute-binding protein family 1 [K17318]
* Tmath_0242: binding-protein-dependent transport systems inner membrane component [K17319]
* Tmath_0243: binding-protein-dependent transport systems inner membrane component [K17320]
* Tmath_0508: extracellular solute-binding protein family 1 [K10236]
* Tmath_0507: binding-protein-dependent transport systems inner membrane component [K10237]
* Tmath_0506: binding-protein-dependent transport systems inner membrane component [K10238]
* Tmath_0804: extracellular solute-binding protein family 1 [K17311]
* Tmath_0802: binding-protein-dependent transport systems inner membrane component [K17312]
* Tmath_0803: binding-protein-dependent transport systems inner membrane component [K17313]
* Tmath_0254: extracellular solute-binding protein family 1 [K10240]
* Tmath_0255: binding-protein-dependent transport systems inner membrane component [K10241]
* Tmath_0256: binding-protein-dependent transport systems inner membrane component [K10242]
* Tmath_1694: extracellular solute-binding protein family 1 [K17234]
* Tmath_1693: binding-protein-dependent transport systems inner membrane component [K17235]
* Tmath_1692: binding-protein-dependent transport systems inner membrane component [K17236]
* Tmath_0512: basic membrane lipoprotein [K07335]
* Tmath_0516: inner-membrane translocator [K23535]
* Tmath_0517: inner-membrane translocator [K23536]
* Tmath_0515: ABC transporter related protein [K23537]
* Tmath_0265: periplasmic binding protein/LacI transcriptional regulator [K10439]
* Tmath_0264: inner-membrane translocator [K10440]
* Tmath_0263: ABC transporter related protein [K10441; EC 7.5.2.7]
* Tmath_0262: RbsD or FucU transport [K06726; EC 5.4.99.62]
* Tmath_0328: monosaccharide-transporting ATPase [K10543]
* Tmath_0329: D-xylose ABC transporter, periplasmic substrate-binding protein [K10543]
* Tmath_0331: inner-membrane translocator [K10544]
* Tmath_0330: ABC transporter related protein [K10545; EC 7.5.2.10]
* Tmath_1459: phosphate binding protein [K02040]
* Tmath_1458: phosphate ABC transporter, inner membrane subunit PstC [K02037]
* Tmath_1456: phosphate ABC transporter, ATPase subunit [K02036; EC 7.3.2.1]
* Tmath_0577: extracellular solute-binding protein family 3 [K23059]
* Tmath_0578: polar amino acid ABC transporter, inner membrane subunit [K17077]
* Tmath_0579: ABC transporter related protein [K23060; EC 7.4.2.1]
* Tmath_0680: Extracellular ligand-binding receptor [K01999]
* Tmath_0679: inner-membrane translocator [K01997]
* Tmath_0678: inner-membrane translocator [K01998]
* Tmath_0677: ABC transporter related protein [K01995]
* Tmath_0676: ABC transporter related protein [K01996]
* Tmath_1377: lipoprotein, YaeC family [K02073]
* Tmath_1376: binding-protein-dependent transport systems inner membrane component [K02072]
* Tmath_1375: ABC transporter related protein [K02071]
* Tmath_0393: periplasmic solute binding protein [K09815]
* Tmath_0391: ABC-3 protein [K09816]
* Tmath_0392: ABC transporter related protein [K09817; EC 7.2.2.20]
* Tmath_0296: conserved hypothetical protein [K02009]
* Tmath_0439: cobalt transport protein [K02009]
* Tmath_0297: cobalamin (vitamin B12) biosynthesis CbiM protein [K02007]
* Tmath_0438: cobalamin biosynthesis protein CbiM [K02007]
* Tmath_0295: cobalt ABC transporter, inner membrane subunit CbiQ [K02008]
* Tmath_0440: cobalt ABC transporter, inner membrane subunit CbiQ [K02008]
* Tmath_0294: ABC transporter related protein [K02006]
* Tmath_0441: cobalt ABC transporter, ATPase subunit [K02006]
* Tmath_0785: BioY protein [K03523]
* Tmath_1901: cobalt transport protein [K16785]
* Tmath_1903: ABC transporter related protein [K16786; EC 7.-.-.-]
* Tmath_1902: ABC transporter related protein [K16787; EC 7.-.-.-]
* Tmath_1757: protein of unknown function DUF214 [K09811]
* Tmath_1758: cell division ATP-binding protein FtsE [K09812]
* Tmath_0819: ABC transporter related protein [K18889]
* Tmath_0818: ABC transporter related protein [K18890]
* Tmath_2107: ABC transporter related protein [K18887]
* Tmath_2106: ABC transporter related protein [K18888]

This pathway is ABC transporters - Thermoanaerobacter mathranii.
KEGG pathway tmt02010
Class: Environmental Information Processing > Membrane transport

The ATP-binding cassette (ABC) transporters form one of the largest known protein families, and are widespread in bacteria, archaea, and eukaryotes. They couple ATP hydrolysis to active transport of a wide variety of substrates such as ions, sugars, lipids, sterols, peptides, proteins, and drugs. The structure of a prokaryotic ABC transporter usually consists of three components; typically two integral membrane proteins each having six transmembrane segments, two peripheral proteins that bind and hydrolyze ATP, and a periplasmic (or lipoprotein) substrate-binding protein. Many of the genes for the three components form operons as in fact observed in many bacterial and archaeal genomes. On the other hand, in a typical eukaryotic ABC transporter, the membrane spanning protein and the ATP-binding protein are fused, forming a multi-domain protein with the membrane-spanning domain (MSD) and the nucleotide-binding domain (NBD).
